Organism: Anthoceros agrestis
Source: MapMan bin assignment (PLAZA 5.0)

Endoribonuclease component (1):
AagrBONN_evm.TU.Sc2ySwM_344.1176

Component SERRATE (1):
AagrBONN_evm.TU.Sc2ySwM_228.971

Component TOUGH (1):
AagrBONN_evm.TU.Sc2ySwM_344.5190

MapMan bin: RNA processing > mRNA silencing > miRNA pathway > DCL1-HYL1 miRNA biogenesis complex
Identifier: 16.9.2.1
Parent bin: RNA processing > mRNA silencing > miRNA pathway
Child terms with annotated genes: RNA processing > mRNA silencing > miRNA pathway > DCL1-HYL1 miRNA biogenesis complex > endoribonuclease component DCL1 (1); RNA processing > mRNA silencing > miRNA pathway > DCL1-HYL1 miRNA biogenesis complex > component SERRATE (1); RNA processing > mRNA silencing > miRNA pathway > DCL1-HYL1 miRNA biogenesis complex > component TOUGH (1)
